Prephenate biosynthesis in Stenotrophomonas humi

Class: Metabolic intermediate biosynthesis. Proteins placed by automatic annotation (unreviewed entries).

Sub-pathway: prephenate from chorismate
Step 1 of 1: chorismate mutase (EC 5.4.99.5); prephenate dehydratase (EC 4.2.1.51). Genes: ABB26_14765 (A0A0R0C0L5)
  chorismate = prephenate [RHEA:13897]
  prephenate + H(+) = 3-phenylpyruvate + CO2 + H2O [RHEA:21648]
